CLEC7A/inflammasome pathway

Organism: Mus musculus
Source: Reactome R-MMU-5660668

Inferred computationally, by protein orthology, from the curated human pathway; names of forms and residue numbers follow that pathway's proteins.

Part of: CLEC7A (Dectin-1) signaling

References, PMID: 22267217, 21531876

Steps in order:

(1) Caspase-8 binds MALT
Equation: MALT1 + active caspase-8 => MALT1:active caspase-8
Compartment: cytosol
Where:
  active caspase-8 = complex of 2 Caspase-8 dimer
  Caspase-8 dimer = complex of CASP8(385-479), CASP8(217-374)
  MALT1:active caspase-8 = complex of MALT1, active caspase-8
References, PMID: 22267217, 18691973
Next: step 2

(2) ASC binds Caspase-8 complex
Equation: PYCARD + MALT1:active caspase-8 => MALT1 oligomers:active caspase-8:ASC
Compartment: cytosol
Where:
  MALT1 oligomers:active caspase-8:ASC = complex of PYCARD, MALT1:active caspase-8
References, PMID: 22267217, 12646168
Next: step 3

(3) Caspase-8 cleaves IL1B precursor
Equation: IL1B(1-269) => IL1B(117-269) + IL1B(1-116)
Compartment: cytosol
Catalysed by: MALT1 oligomers:active caspase-8:ASC, cysteine-type endopeptidase activity (active unit: active caspase-8) (EC 3.4.22.-)
References, PMID: 22267217, 1574116

Genes (4): Casp8, Il1b, Malt1, Pycard